Organism: Halodesulfovibrio marinisediminis DSM 17456. Proteins placed by automatic annotation (unreviewed entries).

Member: molybdopterin synthase (EC 2.8.1.12). Genes: SAMN02745161_2658 (A0A1N6IDX3)
  2 [molybdopterin-synthase sulfur-carrier protein]-C-terminal-Gly-aminoethanethioate + cyclic pyranopterin phosphate + H2O = molybdopterin + 2 [molybdopterin-synthase sulfur-carrier protein]-C-terminal Gly-Gly + 2 H(+) [RHEA:26333]
Member: molybdopterin adenylyltransferase (EC 2.7.7.75). Genes: SAMN02745161_2779 (A0A1N6II59)
  molybdopterin + ATP + H(+) = adenylyl-molybdopterin + diphosphate [RHEA:31331]
Member: molybdopterin molybdotransferase (EC 2.10.1.1). Genes: SAMN02745161_1179 (A0A1N6F954), SAMN02745161_1857 (A0A1N6GX26), SAMN02745161_1983 (A0A1N6H3K9), SAMN02745161_2573 (A0A1N6IAN7)
  adenylyl-molybdopterin + molybdate = Mo-molybdopterin + AMP + H(+) [RHEA:35047]
Member: GTP 3',8-cyclase (EC 4.1.99.22). Genes: moaA (SAMN02745161_2113, A0A1N6HB88)
  GTP + AH2 + S-adenosyl-L-methionine = (8S)-3',8-cyclo-7,8-dihydroguanosine 5'-triphosphate + 5'-deoxyadenosine + L-methionine + A + H(+) [RHEA:49576]
Member: cyclic pyranopterin monophosphate synthase (EC 4.6.1.17). Genes: moaC (SAMN02745161_1141, A0A1N6F747)
  (8S)-3',8-cyclo-7,8-dihydroguanosine 5'-triphosphate = cyclic pyranopterin phosphate + diphosphate [RHEA:49580]
Other members. Genes: SAMN02745161_0892 (A0A1N6ECT6), SAMN02745161_1399 (A0A1N6FMV1)

Pathway: molybdopterin biosynthesis (cofactor biosynthesis) in Halodesulfovibrio marinisediminis DSM 17456.
